Vesicle trafficking > ER export trafficking > vesicle tethering
Calamus simplicifolius, MapMan bin assignment (PLAZA 5.0)

Identifier: 22.1.3
Parent bin: Vesicle trafficking > ER export trafficking
Child terms with annotated genes: Vesicle trafficking > ER export trafficking > vesicle tethering > TRAPP-I tethering complex (18)

Vesicle trafficking > ER export trafficking > vesicle tethering > TRAPP-I tethering complex (18):
CALSI_Maker00020382 CALSI_Maker00029118 CALSI_Maker00036207 CALSI_Maker00017144 CALSI_Maker00020379 CALSI_Maker00004985 CALSI_Maker00030678 CALSI_Maker00022836 CALSI_Maker00020104 CALSI_Maker00050320 CALSI_Maker00025384 CALSI_Maker00008574 CALSI_Maker00037426 CALSI_Maker00046574 CALSI_Maker00016211 CALSI_Maker00045263 CALSI_Maker00036201 CALSI_Maker00003415
